DTDP-L-rhamnose biosynthesis in Caballeronia pedi

Class: Carbohydrate biosynthesis. Proteins placed by automatic annotation (unreviewed entries).

Member: dTDP-4-dehydrorhamnose 3,5-epimerase (EC 5.1.3.13). Genes: AWB80_04260 (A0A158BX53)
  dTDP-4-dehydro-6-deoxy-alpha-D-glucose = dTDP-4-dehydro-beta-L-rhamnose [RHEA:16969]
Member: dTDP-4-dehydrorhamnose reductase (EC 1.1.1.133). Genes: AWB80_04259 (A0A158BX67), AWB80_07076 (A0A158DL06)
  dTDP-beta-L-rhamnose + NADP(+) = dTDP-4-dehydro-beta-L-rhamnose + NADPH + H(+) [RHEA:21796]
